Pathway: Caprolactam degradation - Vibrio kanaloae
KEGG pathway vka00930
Organism: Vibrio kanaloae (Prokaryotes > Bacteria > other Gammaproteobacteria > Vibrio)
Genes are placed on KEGG's reference pathway by orthology. The organism may not use every step.
Class: Metabolism > Xenobiotics biodegradation and metabolism

## Reactions
- 5-Carboxy-2-pentenoyl-CoA => (3S)-3-Hydroxyadipyl-CoA. 5-Carboxy-2-pentenoyl-CoA + H2O <=> (3S)-3-Hydroxyadipyl-CoA (R06942, EC 4.2.1.17). Catalysed by 3-hydroxyacyl-CoA dehydrogenase / enoyl-CoA hydratase / 3-hydroxybutyryl-CoA epimerase: fadJ (BTD91_10805); 3-hydroxyacyl-CoA dehydrogenase / enoyl-CoA hydratase / 3-hydroxybutyryl-CoA epimerase / enoyl-CoA isomerase: fadB (BTD91_06150).
- (3S)-3-Hydroxyadipyl-CoA => 3-Oxoadipyl-CoA. (3S)-3-Hydroxyadipyl-CoA + NAD+ <=> 3-Oxoadipyl-CoA + NADH + H+ (R06941, EC 1.1.1.35). Catalysed by 3-hydroxyacyl-CoA dehydrogenase / enoyl-CoA hydratase / 3-hydroxybutyryl-CoA epimerase: fadJ; 3-hydroxyacyl-CoA dehydrogenase / enoyl-CoA hydratase / 3-hydroxybutyryl-CoA epimerase / enoyl-CoA isomerase: fadB.
